S-adenosylmethioninamine biosynthesis in Calocera viscosa TUFC12733

Class: Amine and polyamine biosynthesis. Proteins placed by automatic annotation (unreviewed entries).

Other members. Genes: CALVIDRAFT_545855 (A0A167LC62)
